L-isoleucine biosynthesis in Paracoccus homiensis

Class: Amino-acid biosynthesis. Proteins placed by automatic annotation (unreviewed entries).

Sub-pathway: 2-oxobutanoate from L-threonine
Step 1 of 1: threonine ammonia-lyase (EC 4.3.1.19). Genes: ilvA (SAMN04489858_105211, A0A1I0ELI5)
  L-threonine = 2-oxobutanoate + NH4(+) [RHEA:22108]

Sub-pathway: L-isoleucine from 2-oxobutanoate
Step 1 of 4: acetolactate synthase (EC 2.2.1.6). Genes: SAMN04489858_10881 (A0A1I0GDK2), SAMN04489858_10882 (A0A1I0GDP4)
  2 pyruvate + H(+) = (2S)-2-acetolactate + CO2 [RHEA:25249]
Step 2 of 4: ketol-acid reductoisomerase (NADP(+)) (EC 1.1.1.86); ketol-acid reductoisomerase [NAD(P)(+)] (EC 1.1.1.383). Genes: ilvC (SAMN04489858_102118, A0A1I0A5M5)
  (2R)-2,3-dihydroxy-3-methylbutanoate + NADP(+) = (2S)-2-acetolactate + NADPH + H(+) [RHEA:22068]
  (2R,3R)-2,3-dihydroxy-3-methylpentanoate + NADP(+) = (S)-2-ethyl-2-hydroxy-3-oxobutanoate + NADPH + H(+) [RHEA:13493]
Step 3 of 4: dihydroxy-acid dehydratase (EC 4.2.1.9). Genes: ilvD (SAMN04489858_101252, A0A1H9YQI4)
  (2R)-2,3-dihydroxy-3-methylbutanoate = 3-methyl-2-oxobutanoate + H2O [RHEA:24809]
  (2R,3R)-2,3-dihydroxy-3-methylpentanoate = (S)-3-methyl-2-oxopentanoate + H2O [RHEA:27694]
Step 3 of 4: dihydroxy-acid dehydratase (EC 4.2.1.9). Genes: ilvD (SAMN04489858_102115, A0A1I0A6L8)
  (2R,3R)-2,3-dihydroxy-3-methylpentanoate = (S)-3-methyl-2-oxopentanoate + H2O [RHEA:27694]
  (2R)-2,3-dihydroxy-3-methylbutanoate = 3-methyl-2-oxobutanoate + H2O [RHEA:24809]
Step 4 of 4: branched-chain-amino-acid transaminase (EC 2.6.1.42). Genes: ilvE (SAMN04489858_101237, A0A1H9YPQ5)
  L-valine + 2-oxoglutarate = 3-methyl-2-oxobutanoate + L-glutamate [RHEA:24813]
  L-isoleucine + 2-oxoglutarate = (S)-3-methyl-2-oxopentanoate + L-glutamate [RHEA:24801]
  L-leucine + 2-oxoglutarate = 4-methyl-2-oxopentanoate + L-glutamate [RHEA:18321]
